Protein translocation > chloroplast > thylakoid membrane SRP insertion system
Cucumis sativus, MapMan bin assignment (MapMan store resource 536)

Identifier: 23.1.7
Parent bin: Protein translocation > chloroplast
Child terms with annotated genes: Protein translocation > chloroplast > thylakoid membrane SRP insertion system > TIC-to-SRP handover factor (LTD) (1); Protein translocation > chloroplast > thylakoid membrane SRP insertion system > stromal sorting factor (STIC2) (1); Protein translocation > chloroplast > thylakoid membrane SRP insertion system > SRP43-SRP54 transit complex (2); Protein translocation > chloroplast > thylakoid membrane SRP insertion system > SRP receptor protein (cpFtsY) (1); Protein translocation > chloroplast > thylakoid membrane SRP insertion system > membrane insertase (ALB3/ALB4) (2)

Protein translocation > chloroplast > thylakoid membrane SRP insertion system > TIC-to-SRP handover factor (LTD) (1):
- csav3_3g005280

Protein translocation > chloroplast > thylakoid membrane SRP insertion system > stromal sorting factor (STIC2) (1):
- csav3_1g029020

Protein translocation > chloroplast > thylakoid membrane SRP insertion system > SRP43-SRP54 transit complex (2):
- csav3_7g001450
- csav3_6g040720

Protein translocation > chloroplast > thylakoid membrane SRP insertion system > SRP receptor protein (cpFtsY) (1):
csav3_3g009150

Protein translocation > chloroplast > thylakoid membrane SRP insertion system > membrane insertase (ALB3/ALB4) (2):
- csav3_2g025100
- csav3_1g034030
